One subsystem of SRR22360836_bin.4 (ParkinsonLab/Chicken_microbiome), a genome-scale metabolic model of Massilicoli timonensis: 6 reactions.
The model file names no subsystems; reactions are grouped by the subsystem or pathway that their identifiers have in BiGG, VMH, KEGG or MetaCyc, so a group may be only a fragment of its pathway.

reaction | equation | compartment | EC | gene rule | PMID
D-Ribulose-5-phosphate 3-epimerase | D-Ribulose5-phosphate ⇌ D-Xylulose5-phosphate | cytosol | 5.1.3.1 | - | -
D-Xylulose 5-phosphate D-glyceraldehyde-3-phosphate-lyase (adding phosphate; acetyl-phosphate-forming) | Phosphate + D-Xylulose5-phosphate → H2O + Acetylphosphate + Glyceraldehyde3-phosphate | cytosol | 4.1.2.22, 4.1.2.9 | - | -
Sedoheptulose-7-phosphate:D-glyceraldehyde-3-phosphate glycolaldehyde transferase | Glyceraldehyde3-phosphate + Sedoheptulose7-phosphate ⇌ ribose-5-phosphate + D-Xylulose5-phosphate | cytosol | 2.2.1.1 | - | -
Sedoheptulose-7-phosphate:D-glyceraldehyde-3-phosphate glycolaldehyde transferase | Glyceraldehyde3-phosphate + Sedoheptulose7-phosphate ⇌ alpha-D-Ribose 5-phosphate + D-Xylulose5-phosphate | cytosol | 2.2.1.1 | - | -
D-ribose-5-phosphate aldose-ketose-isomerase | alpha-D-Ribose 5-phosphate ⇌ D-Ribulose5-phosphate | cytosol | 5.3.1.6 | - | -
sedoheptulose-7-phosphate:D-glyceraldehyde-3-phosphate glyceronetransferase | Glyceraldehyde3-phosphate + Sedoheptulose7-phosphate ⇌ D-fructose-6-phosphate + D-Erythrose4-phosphate | cytosol | 2.2.1.2 | - | -

Subsystem: Pentose phosphate pathway